# Mycolic acid biosynthesis - Ehrlichia canis
KEGG pathway ecn00074
Organism: Ehrlichia canis (Prokaryotes > Bacteria > Alphaproteobacteria > Ehrlichia)
Genes are placed on KEGG's reference pathway by orthology. The organism may not use every step.
Class: Metabolism > Lipid metabolism

## Reactions
* Malonyl-CoA + Acyl-carrier protein => Malonyl-[acyl-carrier protein]. Malonyl-CoA + Acyl-carrier protein <=> CoA + Malonyl-[acyl-carrier protein] (R01626, EC 2.3.1.39). Catalysed by [acyl-carrier-protein] S-malonyltransferase: Ecaj_0781.
* Apo-[acyl-carrier protein] => Acyl-carrier protein. CoA + Apo-[acyl-carrier protein] <=> Adenosine 3',5'-bisphosphate + Acyl-carrier protein (R01625, EC 2.7.8.7). Catalysed by holo-[acyl-carrier protein] synthase: Ecaj_0326.

## Other genes on the map
* Ecaj_0219: Acyl carrier protein [K02078]
